Organism: Hipposideros armiger. Proteins placed by automatic annotation (unreviewed entries).

Sub-pathway: GMP from XMP (L-Gln route)
Step 1 of 1: GMP synthase (glutamine-hydrolyzing) (EC 6.3.5.2). Genes: GMPS (A0A8B7Q2A8)
  XMP + L-glutamine + ATP + H2O = GMP + L-glutamate + AMP + diphosphate + 2 H(+) [RHEA:11680]

Pathway: GMP biosynthesis (purine metabolism) in Hipposideros armiger.
